S-adenosyl-L-methionine biosynthesis in Thermodesulfobacterium geofontis OPF15

Class: Amino-acid biosynthesis. Proteins placed by automatic annotation (unreviewed entries).

Sub-pathway: S-adenosyl-L-methionine from L-methionine
Step 1 of 1: methionine adenosyltransferase (EC 2.5.1.6). Genes: metK (TOPB45_0620, F8C4Q2)
  L-methionine + ATP + H2O = S-adenosyl-L-methionine + phosphate + diphosphate [RHEA:21080]
